# Histidine metabolism - Gymnodraco acuticeps
KEGG pathway gacu00340
Organism: Gymnodraco acuticeps (Eukaryotes > Animals > Fishes > other Teleostei)
Genes are placed on KEGG's reference pathway by orthology. The organism may not use every step.
Class: Metabolism > Amino acid metabolism

Histidine degradation, histidine => N-formiminoglutamate => glutamate (module M00045, complete in this genome)
1) L-Histidine => Urocanate. L-Histidine <=> Urocanate + Ammonia (R01168, EC 4.3.1.3). Catalysed by histidine ammonia-lyase: hal (117547879).
2) Urocanate => 4-Imidazolone-5-propanoate. 4-Imidazolone-5-propanoate <=> Urocanate + H2O (R02914, EC 4.2.1.49). Catalysed by urocanate hydratase: uroc1 (117551144).
3) 4-Imidazolone-5-propanoate => N-Formimino-L-glutamate. 4-Imidazolone-5-propanoate + H2O <=> N-Formimino-L-glutamate (R02288, EC 3.5.2.7). Catalysed by imidazolonepropionase: amdhd1 (117552504).
4) N-Formimino-L-glutamate => N-Formyl-L-glutamate. Reaction R02286. No gene is listed for this step.
5) N-Formyl-L-glutamate => L-Glutamate. Reaction R00525. No gene is listed for this step.
  Alternative to steps 4-5: N-Formimino-L-glutamate <=> L-Glutamate. 5-Formiminotetrahydrofolate + L-Glutamate <=> Tetrahydrofolate + N-Formimino-L-glutamate (R02287, EC 2.1.2.5). Catalysed by glutamate formiminotransferase / formiminotetrahydrofolate cyclodeaminase: ftcd (117557306).

Further reactions
  L-Histidinol phosphate => L-Histidinol. L-Histidinol phosphate + H2O <=> L-Histidinol + Orthophosphate (R03013, EC 3.1.3.15). Catalysed by histidinol-phosphatase: 117553278.
  Imidazole-4-acetaldehyde => Imidazole-4-acetate. Imidazole-4-acetaldehyde + NAD+ + H2O <=> Imidazole-4-acetate + NADH + H+ (R04065, EC 1.2.1.3). Catalysed by aldehyde dehydrogenase (NAD+): aldh3a2b (117540246), 117554272, aldh16a1 (117559736), 117562182, 117562187; aldehyde dehydrogenase family 9 member A1: aldh9a1b (117545470), aldh9a1a.1 (117559030); aldehyde dehydrogenase family 7 member A1: aldh7a1 (117555107).
  N-Formyl-L-aspartate => L-Aspartate. N-Formyl-L-aspartate + H2O <=> Formate + L-Aspartate (R00526, EC 3.5.1.15). Catalysed by aspartoacylase: aspa (117557259).
  Carnosine => L-Histidine. Carnosine + H2O <=> beta-Alanine + L-Histidine (R01166, EC 3.4.13.18). Catalysed by cytosolic nonspecific dipeptidase: cndp2 (117542652).
  L-Histidine => Histamine. L-Histidine <=> Histamine + CO2 (R01167, EC 4.1.1.22). Catalysed by histidine decarboxylase: hdc (117549288).
  Histamine => Imidazole-4-acetaldehyde. Histamine + Oxygen + H2O <=> Imidazole-4-acetaldehyde + Ammonia + Hydrogen peroxide (R02150, EC 1.4.3.22). Catalysed by diamine oxidase: aoc1 (117558299).
  Histamine => N-Methylhistamine. S-Adenosyl-L-methionine + Histamine <=> S-Adenosyl-L-homocysteine + N-Methylhistamine (R02155, EC 2.1.1.8). Catalysed by histamine N-methyltransferase: 117560070, 117560107.
  N-Methylhistamine => Methylimidazole acetaldehyde. N-Methylhistamine + H2O + Oxygen <=> Methylimidazole acetaldehyde + Ammonia + Hydrogen peroxide (R04674, EC 1.4.3.22, 1.4.3.4). Catalysed by monoamine oxidase: maoa (117536694), si:ch211-127i16.2 (117554904); diamine oxidase: aoc1.
  Methylimidazole acetaldehyde => Methylimidazoleacetic acid. Methylimidazole acetaldehyde + NAD+ + H2O <=> Methylimidazoleacetic acid + NADH + H+ (R04996, EC 1.2.1.5). Catalysed by aldehyde dehydrogenase (NAD(P)+): aldh3b4 (117535772), aldh3b1 (117549505).

Modules complete in this genome
  Histidine degradation, histidine => N-formiminoglutamate => glutamate (M00045)
